Sulfur relay system - Paenilisteria newyorkensis
KEGG pathway lnw04122
Organism: Paenilisteria newyorkensis (Prokaryotes > Bacteria > Bacilli > Paenilisteria)
Genes are placed on KEGG's reference pathway by orthology. The organism may not use every step.
Class: Genetic Information Processing > Folding, sorting and degradation

Ubiquitin and ubiquitin-like proteins (Ubls) are signalling messengers that control many cellular functions, such as cell proliferation, apoptosis, and DNA repair. It is suggested that Ub-protein modification evolved from prokaryotic sulfurtransfer systems. Molybdenum cofactor (Moco) and thiamin are sulfur-containing cofactors whose biosynthesis includes a key sulfur transfer step that uses unique sulfur carrier proteins, MoaD and ThiS. Ubiquitin, MoaD, and ThiS are all structurally related proteins whose C-termini are activated through adenylation by homologous E1-like enzymes. s2T biosynthesis may share similar chemistry with Moco and thiamin synthesis. In Saccharomyces cerevisiae, Urm1 and Uba4 function as part of a ubl protein conjugation system, though they have sequence homology to bacterial sulfur-transfer enzymes and the ability to function in sulfur transfer.

## Interactions and regulation (reference wiring, genes placed by orthology)
- moaD binds OTR81_10020 [moeB].
- moaD activates OTR81_09985 [MOCS2B].
- OTR81_04445 [iscS]/OTR81_11605 [iscS]/OTR81_12150 [iscS] activates OTR81_10020 [moeB].
- OTR81_04445 [iscS]/OTR81_11605 [iscS]/OTR81_12150 [iscS] activates thiI.

## Genes
- OTR81_04445: cysteine desulfurase family protein [K04487; EC 2.8.1.7]
- OTR81_11605: cysteine desulfurase family protein [K04487; EC 2.8.1.7]
- OTR81_12150: cysteine desulfurase family protein [K04487; EC 2.8.1.7]
- mnmA (OTR81_04450): tRNA 2-thiouridine(34) synthase MnmA [K00566; EC 2.8.1.13]
- mnmA (OTR81_12155): tRNA 2-thiouridine(34) synthase MnmA [K00566; EC 2.8.1.13]
- OTR81_09985: molybdenum cofactor biosynthesis protein MoaE [K03635; EC 2.8.1.12]
- moaA (OTR81_10000): GTP 3',8-cyclase MoaA [K03639; EC 4.1.99.22]
- moaD (OTR81_09990): molybdopterin converting factor subunit 1 [K03636]
- OTR81_10020: ThiF family adenylyltransferase [K21029; EC 2.7.7.80]
- moaC (OTR81_09995): cyclic pyranopterin monophosphate synthase MoaC [K03637; EC 4.6.1.17]
- OTR81_10015: molybdenum cofactor biosynthesis protein MoaB [K03638; EC 2.7.7.75]
- thiI (OTR81_11610): tRNA 4-thiouridine(8) synthase ThiI [K03151; EC 2.8.1.4]

## Compounds on the reference map, across all species
S-Adenosyl-L-methionine; L-Alanine; GTP; L-Cysteine; Thiamine; tRNA uridine; O-Acetyl-L-serine; Molybdopterin; tRNA containing 2-thiouridine; Molybdoenzyme molybdenum cofactor; Precursor Z

## Related pathways
- Cysteine and methionine metabolism; Thiamine metabolism; Folate biosynthesis
